ABC transporters - Chania multitudinisentens
KEGG pathway sfo02010
Organism: Chania multitudinisentens (Prokaryotes > Bacteria > Enterobacteria > Chania)
The steps and any description are KEGG's general ones. This genome's genes are matched to them by orthology.
Class: Environmental Information Processing > Membrane transport

Interactions and regulation (reference wiring, genes placed by orthology)
  Key: -> activation, -| inhibition, => induced expression, =| repressed expression, --- binding, -+- dissociation, ..> indirect effect, -/- lost interaction, ... state change.
  Sulfate/Thiosulfate is linked to the complex of Z042_04360 [cysA] + cysW + Z042_04370 [cysU] + Z042_04375 [cysP] (relation type not given)
  Orthophosphate is linked to the complex of pstB/Z042_11930 [pstB] + pstA/Z042_04710 [pstA] + pstC/Z042_04715 [pstC] + Z042_11915 [pstS]/Z042_18630 [pstS] (relation type not given)
  L-Lysine/L-Arginine/L-Ornithine is linked to the complex of Z042_20355 [argT] + Z042_03505 [hisQ]/Z042_21070 [hisQ] + Z042_03500 [hisM]/Z042_21075 [hisM] + Z042_03450 [hisP] (relation type not given)
  L-Glutamine is linked to the complex of glnQ + glnP + glnH (relation type not given)
  Orthophosphoric monoester is linked to the complex of Z042_20505 [phnC] + Z042_20515 [phnE]/Z042_20520 [phnE] + Z042_20510 [phnD] (relation type not given)
  L-Histidine is linked to the complex of Z042_03450 [hisP] + Z042_03505 [hisQ]/Z042_21070 [hisQ] + Z042_03500 [hisM]/Z042_21075 [hisM] + Z042_03510 [hisJ]/Z042_21065 [hisJ] (relation type not given)
  Taurine is linked to the complex of Z042_18470 [tauC] + Z042_18465 [tauA] (relation type not given)
  Alkanesulfonate is linked to the complex of ssuB/Z042_18475 [ssuB] + ssuC + Z042_22010 [ssuA] (relation type not given)
  L-Arginine is linked to the complex of Z042_21660 [artP] + Z042_21650 [artQ] + artM + Z042_21655 [artI] + Z042_21620 [artJ] (relation type not given)
  L-Glutamate/L-Aspartate is linked to the complex of artP + Z042_19630 [gltJ] + Z042_19625 [gltK] + Z042_19635 [gltI] (relation type not given)
  Thiamine is linked to the complex of thiQ + thiP + tbpA (relation type not given)
  Fe3+ is linked to the complex of Z042_25020 [afuC] + Z042_25015 [afuB] + Z042_25010 [afuA] (relation type not given)
  Molybdate is linked to the complex of Z042_20080 [modF] + modC + modB + modA/Z042_07845 [modA] (relation type not given)
  L-Cystine is linked to the complex of Z042_16535 [tcyC]/Z042_22465 [tcyC] + Z042_16540 [tcyB]/Z042_22460 [tcyB] + Z042_16545 [tcyA]/Z042_22455 [tcyA] (relation type not given)
  Lipoprotein is linked to the complex of lolD + Z042_23555 [lolC_E_F]/Z042_23565 [lolC_E_F] (relation type not given)
  Putrescine is linked to the complex of Z042_21605 [potI] + potG + Z042_21590 [potF] + Z042_21600 [potH] (relation type not given)
  Lipopolysaccharide is linked to the complex of Z042_09135 [lptB] + Z042_16265 [lptG] + Z042_16260 [lptF] (relation type not given)
  Heme is linked to the complex of Z042_03825 [ccmA] + Z042_03820 [ccmB] + Z042_03815 [ccmC] (relation type not given)
  Maltose/Maltodextrin is linked to the complex of Z042_09615 [malK]/Z042_01935 [msmX]/Z042_21505 [msmX] + malG + malF + malE (relation type not given)
  Betaine/Choline/L-Proline is linked to the complex of Z042_20665 [opuA] + Z042_20660 [opuBD]/Z042_20670 [opuBD] + Z042_20655 [opuC] (relation type not given)
  Galactose oligosaccharide/Cyclomaltodextrin/Maltodextrin is linked to Z042_09615 [malK]/Z042_01935 [msmX]/Z042_21505 [msmX] (relation type not given)
  L-Valine/L-Leucine/L-Isoleucine is linked to the complex of livF + livG/Z042_17375 [livG] + livM/Z042_17380 [livM] + Z042_13210 [livH]/Z042_17385 [livH] + Z042_13205 [livK]/Z042_17390 [livK] (relation type not given)
  Melibiose/Raffinose/Isomaltotriose is linked to Z042_01935 [msmX]/Z042_21505 [msmX] (relation type not given)
  Mannitol/D-Sorbitol is linked to Z042_09615 [malK]/Z042_01935 [msmX]/Z042_21505 [msmX] (relation type not given)
  D-Methionine is linked to the complex of metN + Z042_05815 [metI] + metQ (relation type not given)
  Urea is linked to Z042_20145 [urtE] (relation type not given)
  Sucrose/Maltose/alpha,alpha-Trehalose is linked to Z042_01935 [msmX]/Z042_21505 [msmX] (relation type not given)
  Pectate/D-Galacturonate is linked to the complex of Z042_03375 [togA] + Z042_03380 [togN] + Z042_03385 [togM] + Z042_03370 [togB]/Z042_09275 [togB] (relation type not given)
  Aldotetraouronic acid is linked to the complex of Z042_21495 [lplC] + Z042_21500 [lplB] + Z042_21485 [lplA]/Z042_21490 [lplA] (relation type not given)
  Oligopeptide is linked to the complex of Z042_00380 [oppF] + oppD + Z042_00390 [oppC] + oppB + Z042_00035 [oppA]/Z042_00400 [oppA] (relation type not given)
  Dipeptide/Heme/5-Aminolevulinate is linked to the complex of dppF + dppD + Z042_12695 [dppC] + Z042_12690 [dppB] + Z042_04255 [dppA]/Z042_12685 [dppA] (relation type not given)
  alpha,alpha-Trehalose/Maltose is linked to Z042_09615 [malK] (relation type not given)
  Glutathione is linked to the complex of Z042_20945 [gsiA] + Z042_20995 [gsiD] + Z042_20990 [gsiC] + Z042_20950 [gsiB] (relation type not given)
  Cellobiose is linked to Z042_01935 [msmX]/Z042_21505 [msmX] (relation type not given)
  alpha-1,5-L-Arabinobiose/alpha-1,5-L-Arabinotriose/alpha-1,5-L-Arabinotetraose is linked to Z042_01935 [msmX]/Z042_21505 [msmX] (relation type not given)
  Chitobiose is linked to Z042_01935 [msmX]/Z042_21505 [msmX] (relation type not given)
  Phospholipid is linked to the complex of Z042_02880 [mlaF]/Z042_09105 [mlaF] + Z042_02885 [mlaE]/Z042_09100 [mlaE] + Z042_09090 [mlaC] + Z042_02875 [mlaD]/Z042_09095 [mlaD] + Z042_09085 [mlaB] (relation type not given)
  Vitamin B12 is linked to the complex of Z042_24120 [btuD] + Z042_24110 [btuC] + Z042_17690 [btuF] (relation type not given)
  Coelichelin/Fe-enterobactin is linked to the complex of Z042_04165 [fepB] + Z042_04175 [fepD] + fecE + Z042_04180 [fepG] (relation type not given)
  Fe(III)hydroxamate is linked to the complex of Z042_07055 [fhuD] + Z042_07050 [fhuB] + Z042_07060 [fhuC] (relation type not given)
  D-Glucose/D-Mannose is linked to Z042_01935 [msmX]/Z042_21505 [msmX] (relation type not given)
  Zinc cation is linked to the complex of znuC + znuB + znuA (relation type not given)
  Fe2+/Manganese is linked to the complex of Z042_23985 [sitB] + Z042_26230 [sitD] + Z042_23980 [sitC] + Z042_23990 [sitA] (relation type not given)
  L-Arabinose is linked to the complex of araG + araH + Z042_24515 [araF] (relation type not given)
  Methyl beta-D-galactoside is linked to the complex of Z042_21050 [mglA] + mglC + Z042_21045 [mglB] (relation type not given)
  AI-2/D-Ribose/D-Xylose is linked to the complex of Z042_06765 [rbsA] group (Z042_06765 [rbsA], Z042_09430 [rbsA], Z042_11790 [rbsA], Z042_18565 [rbsA], Z042_18665 [rbsA]) + rbsC group (rbsC, Z042_06770 [rbsC], Z042_09425 [rbsC], Z042_18570 [rbsC], Z042_18670 [rbsC]) + Z042_06775 [rbsB] group (Z042_06775 [rbsB], Z042_09435 [rbsB], Z042_11780 [rbsB], Z042_18575 [rbsB], Z042_18660 [rbsB]) (relation type not given)
  Erythritol is linked to the complex of Z042_13660 [eryE] + Z042_25400 [eryF] + Z042_13650 [eryG] (relation type not given)
  Xylitol is linked to the complex of Z042_20965 [xltA] + Z042_20960 [xltB] + Z042_20955 [xltC] (relation type not given)
  sn-Glycerol 3-phosphate is linked to the complex of Z042_02390 [ugpC] + Z042_02395 [ugpE] + Z042_25930 [ugpA] + Z042_02405 [ugpB] (relation type not given)
  myo-Inositol is linked to the complex of Z042_01380 [inositol transport system ATP-binding protein] + Z042_01375 [inositol transport system permease protein] + Z042_01385 [inositol transport system substrate-binding protein] (relation type not given)

Genes
  Z042_04375: thiosulfate transporter subunit [K02048]
  Z042_11310: sulfate transporter subunit [K23163]
  Z042_04370: sulfate/thiosulfate transporter subunit [K02046]
  cysW (Z042_04365): sulfate/thiosulfate transporter permease subunit [K02047]
  Z042_04360: sulfate/thiosulfate transporter subunit [K02045; EC 7.3.2.3]
  Z042_18465: taurine ABC transporter substrate-binding protein [K15551]
  Z042_18470: taurine ABC transporter permease [K15552]
  Z042_22010: hypothetical protein [K15553]
  ssuC (Z042_22000): alkanesulfonate transporter permease subunit [K15554]
  Z042_18475: ABC transporter ATP-binding protein [K15555; EC 7.6.2.14]
  ssuB (Z042_21995): aliphatic sulfonates transport ATP-binding subunit [K15555; EC 7.6.2.14]
  Z042_07845: molybdenum ABC transporter substrate-binding protein [K02020]
  modA (Z042_20095): molybdate transporter [K02020]
  modB (Z042_20100): molybdate ABC transporter permease [K02018]
  modC (Z042_20105): molybdate transporter ATP-binding protein [K02017; EC 7.3.2.5]
  Z042_20080: molybdenum ABC transporter ATP-binding protein [K05776]
  Z042_25010: iron ABC transporter substrate-binding protein [K02012]
  Z042_25015: iron ABC transporter permease [K02011]
  Z042_25020: amino acid ABC transporter substrate-binding protein [K02010; EC 7.2.2.7]
  tbpA (Z042_17440): thiamine ABC transporter substrate-binding protein [K02064]
  thiP (Z042_17435): thiamine ABC transporter permease [K02063]
  thiQ (Z042_17430): thiamine ABC transporter ATP-binding protein [K02062; EC 7.6.2.15]
  Z042_21590: spermidine/putrescine ABC transporter substrate-binding protein [K11073]
  Z042_21605: spermidine/putrescine ABC transporter permease [K11074]
  Z042_21600: spermidine/putrescine ABC transporter permease [K11075]
  potG (Z042_21595): putrescine transporter ATP-binding subunit [K11076; EC 7.6.2.16]
  Z042_20655: ABC transporter [K05845]
  Z042_20660: osmoprotectant uptake system permease [K05846]
  Z042_20670: osmoprotectant uptake system permease [K05846]
  Z042_20665: ATP-binding protein [K05847; EC 7.6.2.9]
  malE (Z042_09625): sugar ABC transporter substrate-binding protein [K10108]
  malF (Z042_09630): maltose transporter membrane protein [K10109]
  malG (Z042_09635): maltose transporter permease [K10110]
  Z042_09615: maltose/maltodextrin transporter ATP-binding protein [K10111; EC 7.5.2.-]
  Z042_01935: sugar ABC transporter ATP-binding protein [K10112; EC 7.5.2.-]
  Z042_21505: hypothetical protein [K10112; EC 7.5.2.-]
  Z042_03370: sugar ABC transporter substrate-binding protein [K10192]
  Z042_09275: sugar ABC transporter substrate-binding protein [K10192]
  Z042_03385: sugar ABC transporter permease [K10193]
  Z042_03380: sugar ABC transporter permease [K10194]
  Z042_03375: sugar ABC transporter ATP-binding protein [K10195]
  Z042_21485: sugar ABC transporter permease [K17318]
  Z042_21490: sugar ABC transporter permease [K17318]
  Z042_21500: sugar ABC transporter permease [K17319]
  Z042_21495: sugar ABC transporter permease [K17320]
  Z042_09090: ABC transporter substrate-binding protein [K07323]
  Z042_02875: ABC transporter permease [K02067]
  Z042_09095: phospholipid ABC transporter substrate-binding protein [K02067]
  Z042_02885: ABC transporter permease [K02066]
  Z042_09100: ABC transporter permease [K02066]
  Z042_09085: anti-sigma B factor antagonist [K07122]
  Z042_02880: iron ABC transporter ATP-binding protein [K02065]
  Z042_09105: ABC transporter ATP-binding protein [K02065]
  Z042_06775: sugar ABC transporter substrate-binding protein [K10439]
  Z042_09435: sugar ABC transporter [K10439]
  Z042_11780: D-ribose transporter subunit RbsB [K10439]
  Z042_18575: transcriptional regulator [K10439]
  Z042_18660: LacI family transcriptional regulator [K10439]
  Z042_06770: ABC transporter permease [K10440]
  Z042_09425: sugar ABC transporter permease [K10440]
  rbsC (Z042_11785): ribose ABC transporter permease [K10440]
  Z042_18570: ribose ABC transporter permease [K10440]
  Z042_18670: sugar ABC transporter permease [K10440]
  Z042_06765: sugar ABC transporter ATPase [K10441; EC 7.5.2.7]
  Z042_09430: D-ribose transporter ATP-binding protein [K10441; EC 7.5.2.7]
  Z042_11790: sugar ABC transporter ATP-binding protein [K10441; EC 7.5.2.7]
  Z042_18565: D-ribose transporter ATP-binding protein [K10441; EC 7.5.2.7]
  Z042_18665: ribonucleotide-diphosphate reductase subunit alpha [K10441; EC 7.5.2.7]
  Z042_11795: D-ribose pyranase [K06726; EC 5.4.99.62]
  Z042_24515: sugar ABC transporter substrate-binding protein [K10537]
  araH (Z042_24525): L-arabinose transporter permease [K10538]
  araG (Z042_24520): L-arabinose transporter ATP-binding protein [K10539; EC 7.5.2.12]
  Z042_21045: sugar ABC transporter substrate-binding protein [K10540]
  mglC (Z042_21055): beta-methylgalactoside transporter permease [K10541]
  Z042_21050: sugar ABC transporter ATP-binding protein [K10542; EC 7.5.2.11]
  Z042_13650: ABC transporter substrate-binding protein [K17202]
  Z042_25400: sugar ABC transporter permease [K17203]
  Z042_13660: sugar ABC transporter ATP-binding protein [K17204]
  Z042_20955: sugar ABC transporter substrate-binding protein [K17205]
  Z042_20960: sugar ABC transporter permease [K17206]
  Z042_20965: D-ribose transporter ATP-binding protein [K17207]
  Z042_01385: rhizopine-binding protein [K17213]
  Z042_01375: ABC transporter [K17214]
  Z042_01380: D-ribose transporter ATP-binding protein [K17215]
  Z042_02405: hypothetical protein [K05813]
  Z042_25930: glycerol-3-phosphate transporter permease [K05814]
  Z042_02395: glycerol-3-phosphate ABC transporter permease [K05815]
  Z042_02390: hypothetical protein [K05816; EC 7.6.2.10]
  Z042_11915: phosphate ABC transporter substrate-binding protein [K02040]
  Z042_18630: phosphate ABC transporter substrate-binding protein [K02040]
  Z042_04715: phosphate ABC transporter permease [K02037]
  pstC (Z042_11920): phosphate transporter permease subunit PstC [K02037]
  Z042_04710: phosphate ABC transporter permease [K02038]
  pstA (Z042_11925): phosphate transporter permease subunit PtsA [K02038]
  pstB (Z042_04705): phosphate ABC transporter ATP-binding protein [K02036; EC 7.3.2.1]
  Z042_11930: phosphate ABC transporter ATP-binding protein [K02036; EC 7.3.2.1]
  Z042_20510: phosphonate ABC transporter substrate-binding protein [K02044]
  Z042_20515: phosphonate ABC transporter permease [K02042]
  Z042_20520: phosphonate ABC transporter permease [K02042]
  Z042_20505: phosphonate ABC transporter ATP-binding protein [K02041; EC 7.3.2.2]
  Z042_20355: ABC transporter substrate-binding protein [K10013]
  Z042_03500: amino acid ABC transporter permease [K10015]
  Z042_21075: polar amino acid ABC transporter permease [K10015]
  Z042_03505: amino acid ABC transporter permease [K10016]
  Z042_21070: ABC transporter [K10016]
  Z042_03450: amino acid transporter [K10017; EC 7.4.2.1]
  Z042_03510: histidine ABC transporter substrate-binding protein HisJ [K10014]
  Z042_21065: ABC transporter substrate-binding protein [K10014]
  glnH (Z042_20810): glutamine ABC transporter substrate-bindnig protein [K10036]
  glnP (Z042_20805): glutamine ABC transporter permease [K10037]
  glnQ (Z042_20800): glutamine ABC transporter ATP-binding protein [K10038; EC 7.4.2.1]
  Z042_21620: arginine ABC transporter substrate-binding protein [K09996]
  Z042_21655: arginine ABC transporter substrate-binding protein [K09997]
  artM (Z042_21645): arginine transporter permease subunit ArtM [K09998]
  Z042_21650: arginine transporter permease subunit ArtQ [K09999]
  Z042_21660: arginine ABC transporter ATP-binding protein [K10000; EC 7.4.2.1]
  Z042_19635: amino acid transporter [K10001]
  Z042_19625: amino acid ABC transporter permease [K10002]
  Z042_19630: amino acid ABC transporter permease [K10003]
  artP (Z042_19620): arginine transporter ATP-binding subunit [K10004; EC 7.4.2.1]
  Z042_16545: hypothetical protein [K02424]
  Z042_22455: cystine transporter subunit [K02424]
  Z042_16540: ABC transporter permease [K10009]
  Z042_22460: amino acid ABC transporter permease [K10009]
  Z042_16535: hypothetical protein [K10010; EC 7.4.2.1]
  Z042_22465: amino acid ABC transporter ATP-binding protein [K10010; EC 7.4.2.1]
  Z042_13205: leucine ABC transporter substrate-binding protein [K01999]
  Z042_17390: branched-chain amino acid ABC transporter substrate-binding protein [K01999]
  Z042_13210: branched-chain amino acid transporter permease subunit LivH [K01997]
  Z042_17385: branched-chain amino acid ABC transporter [K01997]
  livM (Z042_13215): leucine/isoleucine/valine transporter permease subunit [K01998]
  Z042_17380: branched-chain amino acid ABC transporter [K01998]
  livG (Z042_13220): leucine/isoleucine/valine transporter ATP-binding subunit [K01995]
  Z042_17375: branched-chain amino acid ABC transporter ATPase [K01995]
  livF (Z042_13225): leucine/isoleucine/valine transporter ATP-binding subunit [K01996]
  livF (Z042_17370): leucine/isoleucine/valine transporter ATP-binding subunit [K01996]
  metQ (Z042_05820): DL-methionine transporter substrate-binding subunit [K02073]
  Z042_05815: DL-methionine transporter permease subunit [K02072]
  metN (Z042_05810): DL-methionine transporter ATP-binding subunit [K02071]
  Z042_20145: branched-chain amino acid ABC transporter ATP-binding protein [K11963]
  Z042_00035: peptide ABC transporter substrate-binding protein [K15580]
  Z042_00400: peptide ABC transporter substrate-binding protein [K15580]
  oppB (Z042_00395): oligopeptide transporter permease [K15581]
  Z042_00390: peptide ABC transporter permease [K15582]
  oppD (Z042_00385): oligopeptide transporter ATP-binding component [K15583]
  Z042_00380: peptide ABC transporter ATP-binding protein [K10823]
  Z042_04255: peptide ABC transporter substrate-binding protein [K12368]
  Z042_12685: peptide ABC transporter substrate-binding protein [K12368]
  Z042_12690: peptide transporter [K12369]
  Z042_12695: peptide transporter [K12370]
  dppD (Z042_12700): peptide ABC transporter ATP-binding protein [K12371]
  dppF (Z042_12705): peptide ABC transporter ATP-binding protein [K12372]
  Z042_00110: ABC transporter substrate-binding protein [K19226]
  Z042_00115: peptide ABC transporter permease [K19227]
  Z042_00120: peptide ABC transporter permease [K19228]
  Z042_26120: peptide ABC transporter ATP-binding protein [K19229]
  Z042_00130: peptide ABC transporter ATP-binding protein [K19230]
  Z042_20950: glutathione ABC transporter substrate-binding protein [K13889]
  Z042_20990: glutathione ABC transporter permease [K13890]
  Z042_20995: glutathione ABC transporter permease [K13891]
  Z042_20945: glutathione ABC transporter ATP-binding protein [K13892]
  Z042_03050: antibiotic ABC transporter substrate-binding protein [K13893]
  Z042_03055: microcin ABC transporter permease [K13894]
  Z042_03060: microcin ABC transporter permease [K13895]
  Z042_03065: microcin ABC transporter ATP-binding protein [K13896]
  Z042_04165: iron-enterobactin ABC transporter substrate-binding protein [K23185]
  Z042_04175: ABC transporter permease [K23186]
  Z042_04180: iron ABC transporter permease [K23187]
  fecE (Z042_04185): iron-dicitrate transporter ATP-binding subunit [K23188; EC 7.2.2.17, 7.2.2.-]
  Z042_07055: iron-hydroxamate transporter substrate-binding subunit [K23227]
  Z042_07050: iron ABC transporter [K23228]
  Z042_07060: iron-hydroxamate transporter ATP-binding subunit [K10829; EC 7.2.2.16]
  Z042_17690: Vitamin B12-binding protein [K06858]
  Z042_24110: vtamin B12-transporter permease [K06073]
  Z042_24120: vitamin B12 ABC transporter ATPase [K06074; EC 7.6.2.8]
  znuA (Z042_00720): zinc ABC transporter substrate-binding protein [K09815]
  znuB (Z042_00730): high-affinity zinc transporter membrane component [K09816]
  znuC (Z042_00725): zinc ABC transporter ATPase [K09817; EC 7.2.2.20]
  Z042_23990: iron-binding protein [K11604]
  Z042_23980: membrane protein [K11605]
  Z042_26230: iron ABC transporter permease [K11606]
  Z042_23985: iron ABC transporter permease [K11607]
  Z042_23555: outer membrane-specific lipoprotein transporter subunit LolC [K09808]
  Z042_23565: outer membrane-specific lipoprotein transporter subunit LolE [K09808]
  lolD (Z042_23560): lipoprotein ABC transporter ATP-binding protein [K09810; EC 7.6.2.-]
  Z042_03810: heme exporter protein CcmD [K02196]
  Z042_03815: heme ABC transporter permease [K02195]
  Z042_03820: heme ABC transporter permease [K02194]
  Z042_03825: cytochrome C biogenesis protein CcmA [K02193; EC 7.6.2.5]
  Z042_16260: lipopolysaccharide ABC transporter permease [K07091]
  Z042_16265: lipopolysaccharide ABC transporter permease [K11720]
  Z042_09135: sugar ABC transporter ATP-binding protein [K06861; EC 7.5.2.5]
  ftsX (Z042_13170): cell division protein FtsX [K09811]
  Z042_13165: cell division protein FtsE [K09812]
  Z042_21885: lipid transporter ATP-binding/permease [K11085; EC 7.5.2.6]
  Z042_18955: multidrug ABC transporter ATP-binding protein [K18889]
  Z042_18960: multidrug ABC transporter ATP-binding protein [K18890]
  Z042_26205: colicin V synthesis protein [K13409]
  Z042_04230: ABC transporter [K12541]
  Z042_21740: amino acid ABC transporter permease [K16012]
  Z042_21745: amino acid ABC transporter permease [K16013]
  Z042_02720: macrolide transporter [K05685; EC 7.6.2.-]
  Z042_21710: macrolide transporter [K05685; EC 7.6.2.-]
  Z042_25755: macrolide transporter [K05685; EC 7.6.2.-]
  Z042_06260: multidrug transporter membrane component/ATP-binding component [K06159]
  Z042_06245: ABC transporter ATP-binding protein [K02471]
